Pentose phosphate pathway in Theobroma umbraticum

Class: Carbohydrate degradation. Proteins placed by automatic annotation (unreviewed entries).

Sub-pathway: D-ribose 5-phosphate from D-ribulose 5-phosphate (non-oxidative stage)
Step 1 of 1: ribose-5-phosphate isomerase (EC 5.3.1.6). Genes: LOC110414628 (A0A6J1A3A3), LOC110423109 (A0A6J1B2R4), LOC110427148 (A0A6J1BFF8)
  aldehydo-D-ribose 5-phosphate = D-ribulose 5-phosphate [RHEA:14657]

Sub-pathway: D-glyceraldehyde 3-phosphate and beta-D-fructose 6-phosphate from D-ribose 5-phosphate and D-xylulose 5-phosphate (non-oxidative stage)
Step 2 of 3: transaldolase (EC 2.2.1.2). Genes: LOC110426802 (A0A6J1BEQ3)
  D-sedoheptulose 7-phosphate + D-glyceraldehyde 3-phosphate = D-erythrose 4-phosphate + beta-D-fructose 6-phosphate [RHEA:17053]

Sub-pathway: D-ribulose 5-phosphate from D-glucose 6-phosphate (oxidative stage)
Step 1 of 3: glucose-6-phosphate dehydrogenase (NADP(+)) (EC 1.1.1.49); glucose-6-phosphate dehydrogenase [NAD(P)(+)] (EC 1.1.1.363). Genes: LOC110409608 (A0A6J0ZIG5), LOC110414718 (A0A6J1A3S0), LOC110421485 (A0A6J1AUB7), LOC110427813 (A0A6J1BLF0)
  D-glucose 6-phosphate + NADP(+) = 6-phospho-D-glucono-1,5-lactone + NADPH + H(+) [RHEA:15841]
Step 2 of 3: 6-phosphogluconolactonase (EC 3.1.1.31). Genes: LOC110413702 (A0A6J1A045), LOC110416785 (A0A6J1ACK5), LOC110422947 (A0A6J1B086)
  6-phospho-D-glucono-1,5-lactone + H2O = 6-phospho-D-gluconate + H(+) [RHEA:12556]
Step 3 of 3: phosphogluconate dehydrogenase (NADP(+)-dependent, decarboxylating) (EC 1.1.1.44). Genes: LOC110423332 (A0A6J1B1L0), LOC110425810 (A0A6J1BB13), LOC110428629 (A0A6J1BL47)
  6-phospho-D-gluconate + NADP(+) = D-ribulose 5-phosphate + CO2 + NADPH [RHEA:10116]

Not placed at a step:
Other members. Genes: LOC110428393 (A0A6J1BLD6)
